Complex: Predicted complex ALOX5-MIIP
Organism: Homo sapiens
Complex Portal accession: CPX-15832

Components:
ALOX5 (Polyunsaturated fatty acid 5-lipoxygenase, UniProt P09917)
MIIP (Migration and invasion-inhibitory protein, UniProt Q5JXC2)

hu.MAP: huMAP3_00914.1
Evidence: machine learning method evidence used in automatic assertion (ECO:0008004)